# Steroid degradation - Mycobacterium pseudoshottsii
KEGG pathway mpse00984
Organism: Mycobacterium pseudoshottsii (Prokaryotes > Bacteria > Actinomycetota > Mycobacterium)
Projected from a reference pathway through KEGG orthologs, so not all of it need apply to this organism.
Class: Metabolism > Xenobiotics biodegradation and metabolism

Reactions
  Cholesterol => Cholest-4-en-3-one. Cholesterol + Oxygen <=> Cholest-4-en-3-one + Hydrogen peroxide (R01459, EC 1.1.3.6). Catalysed by cholesterol oxidase: choD (MPSD_12840), MPSD_38830.
  Cholest-4-en-3-one => Delta4-Dafachronic acid. Cholest-4-en-3-one + 6 Reduced ferredoxin + 6 H+ + 3 Oxygen <=> Delta4-Dafachronic acid + 6 Oxidized ferredoxin + 4 H2O (R11357, EC 1.14.15.29). Catalysed by cholest-4-en-3-one 26-monooxygenase: MPSD_28660, cyp125 (MPSD_52310).
  Androstenedione => Androsta-1,4-diene-3,17-dione. Androstenedione + Acceptor <=> Androsta-1,4-diene-3,17-dione + Reduced acceptor (R09884, EC 1.3.99.4). Catalysed by 3-oxosteroid 1-dehydrogenase: kstD (MPSD_52230).
  Androsta-1,4-diene-3,17-dione => 9alpha-Hydroxyandrosta-1,4-diene-3,17-dione. Androsta-1,4-diene-3,17-dione + 2 Reduced ferredoxin + 2 H+ + Oxygen <=> 9alpha-Hydroxyandrosta-1,4-diene-3,17-dione + 2 Oxidized ferredoxin + H2O (R09860, EC 1.14.15.30). Catalysed by 3-ketosteroid 9alpha-monooxygenase subunit A: MPSD_19540, kshA (MPSD_52140); 3-ketosteroid 9alpha-monooxygenase subunit B: hmp (MPSD_52670).
  3-Hydroxy-9,10-secoandrosta-1,3,5(10)-triene-9,17-dione => 3,4-Dihydroxy-9,10-secoandrosta-1,3,5(10)-triene-9,17-dione. 3-Hydroxy-9,10-secoandrosta-1,3,5(10)-triene-9,17-dione + Reduced FMN + Oxygen <=> 3,4-Dihydroxy-9,10-secoandrosta-1,3,5(10)-triene-9,17-dione + FMN + H2O (R09819, EC 1.14.14.12). Catalysed by 3-hydroxy-9,10-secoandrosta-1,3,5(10)-triene-9,17-dione monooxygenase reductase component: MPSD_52630.
  3,4-Dihydroxy-9,10-secoandrosta-1,3,5(10)-triene-9,17-dione => 3-Hydroxy-5,9,17-trioxo-4,5:9,10-disecoandrosta-1(10),2-dien-4-oate. 3,4-Dihydroxy-9,10-secoandrosta-1,3,5(10)-triene-9,17-dione + Oxygen <=> 3-Hydroxy-5,9,17-trioxo-4,5:9,10-disecoandrosta-1(10),2-dien-4-oate (R04597, EC 1.13.11.25). Catalysed by 3,4-dihydroxy-9,10-secoandrosta-1,3,5(10)-triene-9,17-dione 4,5-dioxygenase: hsaC (MPSD_52640).
  3-Hydroxy-5,9,17-trioxo-4,5:9,10-disecoandrosta-1(10),2-dien-4-oate => 3-[(3aS,4S,7aS)-7a-Methyl-1,5-dioxo-octahydro-1H-inden-4-yl]propanoate. 3-Hydroxy-5,9,17-trioxo-4,5:9,10-disecoandrosta-1(10),2-dien-4-oate + H2O <=> 3-[(3aS,4S,7aS)-7a-Methyl-1,5-dioxo-octahydro-1H-inden-4-yl]propanoate + (2Z,4Z)-2-Hydroxyhexa-2,4-dienoate (R09883, EC 3.7.1.17). Catalysed by 4,5:9,10-diseco-3-hydroxy-5,9,17-trioxoandrosta-1(10),2-diene-4-oate hydrolase: MPSD_43530, hsaD (MPSD_52650).
  3-[(3aS,4S,7aS)-7a-Methyl-1,5-dioxo-octahydro-1H-inden-4-yl]propanoate => 3-[(3aS,4S,7aS)-7a-Methyl-1,5-dioxo-octahydro-1H-inden-4-yl]propanoyl-CoA. ATP + 3-[(3aS,4S,7aS)-7a-Methyl-1,5-dioxo-octahydro-1H-inden-4-yl]propanoate + CoA <=> AMP + Diphosphate + 3-[(3aS,4S,7aS)-7a-Methyl-1,5-dioxo-octahydro-1H-inden-4-yl]propanoyl-CoA (R10769, EC 6.2.1.41). Catalysed by HIP---CoA ligase: MPSD_48500, fadD3 (MPSD_52500).
  3-[(3aS,4S,7aS)-7a-Methyl-1,5-dioxo-octahydro-1H-inden-4-yl]propanoyl-CoA <=> 3-[(3aS,4S,5R,7aS)-5-Hydroxy-7a-methyl-1-oxooctahydro-1H-inden-4-yl]propanoyl-CoA (R13475, EC 1.1.-.-). Catalysed by hydroxylacyl dehydrogenase: MPSD_52480.
  3-[(3aS,4S,5R,7aS)-5-Hydroxy-7a-methyl-1-oxooctahydro-1H-inden-4-yl]propanoyl-CoA => (2E)-3-[(3aS,4S,5R,7aS)-5-Hydroxy-7a-methyl-1-oxooctahydro-1H-inden-4-yl]prop-2-enoyl-CoA. 3-[(3aS,4S,5R,7aS)-5-Hydroxy-7a-methyl-1-oxooctahydro-1H-inden-4-yl]propanoyl-CoA + Acceptor <=> (2E)-3-[(3aS,4S,5R,7aS)-5-Hydroxy-7a-methyl-1-oxooctahydro-1H-inden-4-yl]prop-2-enoyl-CoA + Reduced acceptor (R13476, EC 1.3.99.-). Catalysed by 5OH-HIP-CoA dehydrogenase: fadE33 (MPSD_52530).
  (2E)-3-[(3aS,4S,5R,7aS)-5-Hydroxy-7a-methyl-1-oxooctahydro-1H-inden-4-yl]prop-2-enoyl-CoA => 3-[(3aS,4S,5R,7aS)-5-Hydroxy-7a-methyl-1-oxooctahydro-1H-inden-4-yl]-3-hydroxypropanoyl-CoA. (2E)-3-[(3aS,4S,5R,7aS)-5-Hydroxy-7a-methyl-1-oxooctahydro-1H-inden-4-yl]prop-2-enoyl-CoA + H2O <=> 3-[(3aS,4S,5R,7aS)-5-Hydroxy-7a-methyl-1-oxooctahydro-1H-inden-4-yl]-3-hydroxypropanoyl-CoA (R13477, EC 4.2.1.-). Catalysed by enoyl-CoA hydratase: MPSD_04200.
  3-[(3aS,4S,5R,7aS)-5-Hydroxy-7a-methyl-1-oxooctahydro-1H-inden-4-yl]-3-hydroxypropanoyl-CoA <=> 3-[(3aS,4S,5R,7aS)-5-Hydroxy-7a-methyl-1-oxooctahydro-1H-inden-4-yl]-3-oxopropanoyl-CoA (R13478). Catalysed by 3-hydroxyl acyl-CoA dehydrogenase: MPSD_52350.
  3-[(3aS,4S,5R,7aS)-5-Hydroxy-7a-methyl-1-oxooctahydro-1H-inden-4-yl]-3-oxopropanoyl-CoA => Acetyl-CoA + (3aS,4S,5R,7aS)-5-Hydroxy-7a-methyl-1-oxooctahydro-1H-indene-4-carboxyl-CoA. 3-[(3aS,4S,5R,7aS)-5-Hydroxy-7a-methyl-1-oxooctahydro-1H-inden-4-yl]-3-oxopropanoyl-CoA + CoA <=> (3aS,4S,5R,7aS)-5-Hydroxy-7a-methyl-1-oxooctahydro-1H-indene-4-carboxyl-CoA + Acetyl-CoA (R13479, EC 2.3.1.16). Catalysed by acetyl-CoA acyltransferase: MPSD_44550, MPSD_49070.
  (3aS,4S,5R,7aS)-5-Hydroxy-7a-methyl-1-oxooctahydro-1H-indene-4-carboxyl-CoA <=> (7aS)-7a-Methyl-1,5-dioxo-2,3,5,6,7,7a-hexahydro-1H-indene-4-carboxyl-CoA (R13480). Catalysed by hydroxylacyl dehydrogenase: MPSD_52480; acyl-CoA dehydrogenase: MPSD_52410.
  (7aS)-7a-Methyl-1,5-dioxo-2,3,5,6,7,7a-hexahydro-1H-indene-4-carboxyl-CoA => (3R)-2-(2-carboxyethyl)-3-methyl-6-oxocyclohex-1-ene-1-carboxyl-CoA. (7aS)-7a-Methyl-1,5-dioxo-2,3,5,6,7,7a-hexahydro-1H-indene-4-carboxyl-CoA + H2O <=> (3R)-2-(2-carboxyethyl)-3-methyl-6-oxocyclohex-1-ene-1-carboxyl-CoA (R13481, EC 4.1.-.-). Catalysed by HIEC-CoA hydrolase: echA20 (MPSD_52380).
  (3R)-2-(2-carboxyethyl)-3-methyl-6-oxocyclohex-1-ene-1-carboxyl-CoA => 9-Carboxy-6-methyl-3,7-dioxononanoyl-CoA. (3R)-2-(2-carboxyethyl)-3-methyl-6-oxocyclohex-1-ene-1-carboxyl-CoA + H2O <=> 9-Carboxy-6-methyl-3,7-dioxononanoyl-CoA (R13482, EC 4.1.-.-). Catalysed by COCHEA-CoA hydrolase alpha subunit: MPSD_52390; COCHEA-CoA hydrolase beta subunit: MPSD_52400.
  9-Carboxy-6-methyl-3,7-dioxononanoyl-CoA => Acetyl-CoA + 7-Carboxy-4-methyl-5-oxoheptanoyl-CoA. 9-Carboxy-6-methyl-3,7-dioxononanoyl-CoA + CoA <=> 7-Carboxy-4-methyl-5-oxoheptanoyl-CoA + Acetyl-CoA (R13483, EC 2.3.1.16). Catalysed by acetyl-CoA acyltransferase: MPSD_44550, MPSD_49070.
  7-Carboxy-4-methyl-5-oxoheptanoyl-CoA => (2E)-7-Carboxy-4-methyl-5-oxohept-2-enoyl-CoA. 7-Carboxy-4-methyl-5-oxoheptanoyl-CoA + Acceptor <=> (2E)-7-Carboxy-4-methyl-5-oxohept-2-enoyl-CoA + Reduced acceptor (R13484, EC 1.3.99.-). Catalysed by acyl-CoA dehydrogenase: fadE31 (MPSD_52510).
  (2E)-7-Carboxy-4-methyl-5-oxohept-2-enoyl-CoA => 7-Carboxy-3-hydroxy-4-methyl-5-oxoheptanoyl-CoA. (2E)-7-Carboxy-4-methyl-5-oxohept-2-enoyl-CoA + H2O <=> 7-Carboxy-3-hydroxy-4-methyl-5-oxoheptanoyl-CoA (R13485, EC 4.2.1.-). Catalysed by enoyl-CoA hydratase: echA13 (MPSD_29540), MPSD_51690.
  Delta4-Dafachronic acid => (25S)-3-Oxocholest-4-en-26-oyl-CoA. ATP + Delta4-Dafachronic acid + CoA <=> AMP + Diphosphate + (25S)-3-Oxocholest-4-en-26-oyl-CoA (R10770, EC 6.2.1.42). Catalysed by 3-oxocholest-4-en-26-oate---CoA ligase: MPSD_20960, MPSD_39710.
  (25S)-3-Oxocholest-4-en-26-oyl-CoA => 3-Oxocholest-4,24-dien-26-oyl-CoA. (25S)-3-Oxocholest-4-en-26-oyl-CoA + Acceptor <=> 3-Oxocholest-4,24-dien-26-oyl-CoA + Reduced acceptor (R13463, EC 1.3.99.-). Catalysed by 3-oxocholest-4-en-26-oyl-CoA dehydrogenase beta subunit: fadE27 (MPSD_51900).
  Cholest-4-en-3-one => (25R)-3-Oxocholest-4-en-26-oate. Cholest-4-en-3-one + 6 Reduced [2Fe-2S] ferredoxin + 3 Oxygen <=> (25R)-3-Oxocholest-4-en-26-oate + 6 Oxidized [2Fe-2S] ferredoxin + 4 H2O (R11361, EC 1.14.15.28). Catalysed by cholest-4-en-3-one 26-monooxygenase: cyp142 (MPSD_52010).
  (25R)-3-Oxocholest-4-en-26-oate => (25R)-3-Oxocholest-4-en-26-oyl-CoA. (25R)-3-Oxocholest-4-en-26-oate + ATP + CoA <=> (25R)-3-Oxocholest-4-en-26-oyl-CoA + AMP + Diphosphate (R13461, EC 6.2.1.42). Catalysed by 3-oxocholest-4-en-26-oate---CoA ligase: MPSD_20960, MPSD_39710.
  (25R)-3-Oxocholest-4-en-26-oyl-CoA <=> (25S)-3-Oxocholest-4-en-26-oyl-CoA (R13462, EC 5.1.99.4). Catalysed by alpha-methylacyl-CoA racemase: mcr (MPSD_44390), far (MPSD_48440).
  Cholesterol => Cholest-4-en-3-one. Cholesterol + NAD+ <=> Cholest-4-en-3-one + NADH + H+ (R09920, EC 1.1.1.145, 5.3.3.1). Catalysed by 3beta-hydroxy-Delta5-steroid dehydrogenase / steroid Delta-isomerase: MPSD_44990.
  5alpha-Androstane-3,17-dione => Androstenedione. 5alpha-Androstane-3,17-dione + Acceptor <=> Androstenedione + Reduced acceptor (R01834, EC 1.3.99.5). Catalysed by 3-oxo-5alpha-steroid 4-dehydrogenase: MPSD_53970.
  5-Androstene-3,17-dione <=> Androstenedione (R09955, EC 5.3.3.1). Catalysed by steroid Delta-isomerase: MPSD_45250.
  3,24-Dioxocholest-4-en-26-oyl-CoA => Propanoyl-CoA + 3-Oxochol-4-en-24-oyl-CoA. 3,24-Dioxocholest-4-en-26-oyl-CoA + CoA <=> 3-Oxochol-4-en-24-oyl-CoA + Propanoyl-CoA (R13467, EC 2.3.1.16). Catalysed by acetyl-CoA acyltransferase: MPSD_44550, MPSD_49070.
  3-Oxochol-4-en-24-oyl-CoA => 3-Oxochol-4,22-dien-24-oyl-CoA. 3-Oxochol-4-en-24-oyl-CoA + Acceptor <=> 3-Oxochol-4,22-dien-24-oyl-CoA + Reduced acceptor (R13468, EC 1.3.99.-). Catalysed by 3-oxochol-4-en-24-oyl-CoA dehydrogenase: fadE34 (MPSD_52690).
  3,22-Dioxochol-4-en-24-oyl-CoA => Acetyl-CoA + 3-Oxopregnene-20-carboxyl-CoA. 3,22-Dioxochol-4-en-24-oyl-CoA + CoA <=> 3-Oxopregnene-20-carboxyl-CoA + Acetyl-CoA (R13471, EC 2.3.1.16). Catalysed by acetyl-CoA acyltransferase: MPSD_44550, MPSD_49070.
  3-Oxopregnene-20-carboxyl-CoA => 3-Oxo-4,17-pregnadiene-20-carboxyl-CoA. 3-Oxopregnene-20-carboxyl-CoA + Acceptor <=> 3-Oxo-4,17-pregnadiene-20-carboxyl-CoA + Reduced acceptor (R13472). Catalysed by 3-oxo-4-pregnene-20-carboxyl-CoA dehydrogenase alpha subunit: fadE28 (MPSD_52300); 3-oxo-4-pregnene-20-carboxyl-CoA dehydrogenase beta subunit: fadE29 (MPSD_52290).
  3-Oxo-4,17-pregnadiene-20-carboxyl-CoA => 17-Hydroxy-3-oxo-4-pregnene-20-carboxyl-CoA. 3-Oxo-4,17-pregnadiene-20-carboxyl-CoA + H2O <=> 17-Hydroxy-3-oxo-4-pregnene-20-carboxyl-CoA (R13473, EC 4.2.1.-). Catalysed by 3-oxo-4,17-pregnadiene-20-carboxyl-CoA hydratase alpha subunit: MPSD_52280; 3-oxo-4,17-pregnadiene-20-carboxyl-CoA hydratase beta subunit: MPSD_52270.
  17-Hydroxy-3-oxo-4-pregnene-20-carboxyl-CoA => Propanoyl-CoA + Androstenedione. 17-Hydroxy-3-oxo-4-pregnene-20-carboxyl-CoA <=> Androstenedione + Propanoyl-CoA (R13474, EC 4.1.3.-). Catalysed by 17-hydroxy-3-oxo-4-pregnene-20-carboxyl-CoA lyase: ltp2 (MPSD_52260).
